Pathway: Integrated stress response (ISR) signaling pathway - Sedimenticola thiotaurini
KEGG pathway seds04156
Organism: Sedimenticola thiotaurini (Prokaryotes > Bacteria > other Gammaproteobacteria > Sedimenticola)
Projected from a reference pathway through KEGG orthologs, so not all of it need apply to this organism.
Class: Cellular Processes > Cell growth and death

Genes:
  AAY24_07640: heat shock protein 90 [K04079]
  AAY24_08205: tRNA-Met [K14230]
  AAY24_14760: tRNA-Met [K14230]
  AAY24_15400: tRNA-Met [K14230]
  dnaK (AAY24_05410): molecular chaperone DnaK [K04043]
  groEL (AAY24_11450): molecular chaperone GroEL [K04077; EC 5.6.1.7]
